Lipopolysaccharide biosynthesis in Candidatus Gastranaerophilales bacterium x14 (metagenomic species pangenome msp_0130)
Subsystem of Gut microbiome atlas model msp_0130, a genome-scale metabolic model of Candidatus Gastranaerophilales bacterium x14 (metagenomic species pangenome msp_0130). It holds 15 reactions.
The model file names no subsystems; reactions are grouped by the subsystem or pathway that their identifiers have in BiGG, VMH, KEGG or MetaCyc, so a group may be only a fragment of its pathway.

1. 2-Dehydro-3-deoxy-D-octonate-8-phosphate, EC 2.5.1.55, 4.1.2.16
   H2O + Phosphoenolpyruvate + D-Arabinose5-phosphate => Phosphate + H+ + 3-Deoxy-D-manno-octulosonate8-phosphate  (cytosol)

2. 3-Deoxy-D-manno-octulosonate-8-phosphate 8-phosphohydrolase, EC 3.1.3.45
   H2O + 3-Deoxy-D-manno-octulosonate8-phosphate => Phosphate + H+ + KDO  (cytosol)

3. CTP:3-deoxy-D-manno-octulosonate cytidylyltransferase, EC 2.7.7.38
   CTP + KDO => PPi + CMP-KDO  (cytosol)

4. 3-deoxy-D-manno-octulosonic acid transferase, EC 2.-.-.-
   CMP-KDO + Lipid IV(A) <=> CMP + KDO-lipid IV(A)  (cytosol)

5. 3-deoxy-D-manno-octulosonic acid transferase, EC 2.-.-.-
   CMP-KDO + KDO-lipid IV(A) <=> CMP + kdo2-lipid iva  (cytosol)

6. Endotoxin Synthesis (lauroyl transferase), EC 2.3.1.-
   kdo2-lipid iva + Dodecanoyl-ACP => Lauroyl-KDO2-lipid IV(A) + ACP  (cytosol)

7. sedoheptulose 7-phosphate isomerase, EC 5.-.-.-
   Sedoheptulose7-phosphate <=> D-Glycero-D-manno-heptose7-phosphate  (cytosol)

8. D-glycero-D-manno-heptose 7-phosphate kinase, EC 2.7.-.-, 2.7.1.-
   ATP + D-Glycero-D-manno-heptose7-phosphate => ADP + D-Glycero-D-manno-heptose1-7-bisphosphate  (cytosol)

9. D-glycero-D-manno-heptose 1,7-bisphosphate phosphatase, EC 3.1.-.-
   H2O + D-Glycero-D-manno-heptose1-7-bisphosphate => Phosphate + H+ + D-Glycero-D-manno-heptose1-phosphate  (cytosol)

10. D-glycero-D-manno-hepose 1-phosphate adenyltransferase, EC 2.7.-.-, 2.7.7.-
   ATP + D-Glycero-D-manno-heptose1-phosphate <=> PPi + ADP-D-glycero-D-manno-heptose  (cytosol)

11. (R)-3-Hydroxytetradecanoly-[acyl-carrier-protein]:UDP-N-acetyl-, EC 2.3.1.129
   UDP-N-acetylglucosamine + HMA => UDP-3-O-(beta-hydroxymyristoyl)-N-acetylglucosamine + ACP  (cytosol)

12. UDP-3-O-acetylglucosamine deacetylase, EC 3.5.1.-
   H2O + UDP-3-O-(beta-hydroxymyristoyl)-N-acetylglucosamine => Acetate + UDP-3-O-(beta-hydroxymyristoyl)-D-glucosamine  (cytosol)

13. UDP-3-O-(3-hydroxymyristoyl)glucosamine acyltransferase, EC 2.3.1.-
   UDP-3-O-(beta-hydroxymyristoyl)-D-glucosamine + HMA => H+ + UDP-2,3-bis(3-hydroxytetradecanoyl)glucosamine + ACP  (cytosol)

14. UDP-2,3-bis(3-hydroxytetradecanoyl)-beta-D-glucosamine:2,3-bis-(3-, EC 2.4.1.182
   UDP-2,3-bis(3-hydroxytetradecanoyl)glucosamine + Lipid X <=> UDP + Lipid A disaccharide  (cytosol)

15. ATP:2,3,2',3'-tetrakis(3-hydroxytetradecanoyl)-D-glucosaminyl-beta-, EC 2.7.1.130
   ATP + Lipid A disaccharide => ADP + Lipid IV(A)  (cytosol)